Organism: Methylovulum psychrotolerans HV10 M2, genome GCF_002209385.1 (Gammaproteobacteria); 1 of 7 orthologous groups of one pathway present.

- DotG, Type IVB secretion/DNA transfer system protein DotG/IcmE, contains pentapeptide repeats (COG1357): CEK71_RS12630 (WP_088619725.1, 259 aa), CEK71_RS15645 (WP_157679304.1, 165 aa), CEK71_RS20810 (WP_088621179.1, 847 aa), CEK71_RS23210 (WP_198328218.1, 608 aa)
Not found in this genome: DotC (COG6034), DotD (COG6035), DotE (COG6036), DotF (COG6037), DotH (COG6038), DotN (COG6039)

Pathway or system: Type IVB secretion/DNA transfer system.
